RNA biosynthesis > RNA polymerase II-dependent transcription > transcription co-activation > SAGA complex
Erigeron canadensis, MapMan bin assignment (PLAZA 5.0)

Identifier: 15.3.4.3
Parent bin: RNA biosynthesis > RNA polymerase II-dependent transcription > transcription co-activation
Child terms with annotated genes: RNA biosynthesis > RNA polymerase II-dependent transcription > transcription co-activation > SAGA complex > HAT histone acetyltransferase module (8); RNA biosynthesis > RNA polymerase II-dependent transcription > transcription co-activation > SAGA complex > DUB histone deubiquitinating module (3); RNA biosynthesis > RNA polymerase II-dependent transcription > transcription co-activation > SAGA complex > SPT recruitment module (11); RNA biosynthesis > RNA polymerase II-dependent transcription > transcription co-activation > SAGA complex > component CHR5 (1)

RNA biosynthesis > RNA polymerase II-dependent transcription > transcription co-activation > SAGA complex > HAT histone acetyltransferase module (8):
ECA233G4119, ECA240G2936, ECA238G1968, ECA236G0261, ECA247G2181, ECA234G4506, ECA234G1107, ECA232G3480

RNA biosynthesis > RNA polymerase II-dependent transcription > transcription co-activation > SAGA complex > DUB histone deubiquitinating module (3):
- ECA248G1932
- ECA236G0724
- ECA246G3455

RNA biosynthesis > RNA polymerase II-dependent transcription > transcription co-activation > SAGA complex > SPT recruitment module (11):
ECA232G2614, ECA232G5029, ECA234G1749, ECA238G3174, ECA238G4748, ECA240G3163, ECA246G2336, ECA246G3786, ECA247G2574, ECA247G2654, ECA248G3582

RNA biosynthesis > RNA polymerase II-dependent transcription > transcription co-activation > SAGA complex > component CHR5 (1):
- ECA233G4577
